Galactose metabolism in Paraurantiacibacter namhicola

Class: Carbohydrate metabolism. Proteins placed by automatic annotation (unreviewed entries).

Member: UDP-glucose 4-epimerase (EC 5.1.3.2). Genes: galE (A6F65_00082, A0A1C7D4M7)
  UDP-alpha-D-glucose = UDP-alpha-D-galactose [RHEA:22168]
